# Arginine and proline metabolism - Methylorubrum populi
KEGG pathway mpo00330
Organism: Methylorubrum populi (Prokaryotes > Bacteria > Alphaproteobacteria > Methylorubrum)
Derived from the reference map by orthology, which does not show that the pathway is active here.
Class: Metabolism > Amino acid metabolism

[Proline biosynthesis, glutamate => proline (module M00015, complete in this genome)]
Step 1: L-Glutamate => L-Glutamyl 5-phosphate. ATP + L-Glutamate <=> ADP + L-Glutamyl 5-phosphate (R00239, EC 2.7.2.11). Catalysed by glutamate 5-kinase: Mpop_2987.
Step 2: L-Glutamyl 5-phosphate => L-Glutamate 5-semialdehyde. L-Glutamate 5-semialdehyde + Orthophosphate + NADP+ <=> L-Glutamyl 5-phosphate + NADPH + H+ (R03313, EC 1.2.1.41). Catalysed by glutamate-5-semialdehyde dehydrogenase: Mpop_2988.
Step 3: L-Glutamate 5-semialdehyde <=> (S)-1-Pyrroline-5-carboxylate. L-Glutamate 5-semialdehyde <=> (S)-1-Pyrroline-5-carboxylate + H2O (R03314). Non-enzymatic.
Step 4: (S)-1-Pyrroline-5-carboxylate <=> L-Proline. L-Proline + NADP+ <=> (S)-1-Pyrroline-5-carboxylate + NADPH + H+ (R01251, EC 1.5.1.2). Catalysed by pyrroline-5-carboxylate reductase: Mpop_4024.

[Polyamine biosynthesis, arginine => ornithine => putrescine (module M00134, complete in this genome)]
Step 1: L-Arginine => L-Ornithine. L-Arginine + H2O <=> L-Ornithine + Urea (R00551, EC 3.5.3.1). Catalysed by arginase: Mpop_0515.
Step 2: L-Ornithine => Putrescine. L-Ornithine <=> Putrescine + CO2 (R00670, EC 4.1.1.17). Catalysed by ornithine decarboxylase: Mpop_0934, Mpop_2006.

[GABA biosynthesis, eukaryotes, putrescine => GABA (module M00135, complete in this genome)]
Step 1: Putrescine => N-Acetylputrescine. Reaction R01156. No gene is listed for this step.
Step 2: N-Acetylputrescine => N4-Acetylaminobutanal. N-Acetylputrescine + H2O + Oxygen <=> N4-Acetylaminobutanal + Ammonia + Hydrogen peroxide (R04025, EC 1.4.3.4). Catalysed by monoamine oxidase: Mpop_0312.
Step 3: N4-Acetylaminobutanal => 4-Acetamidobutanoate. N4-Acetylaminobutanal + NAD+ + H2O <=> 4-Acetamidobutanoate + NADH + H+ (R05050, EC 1.2.1.3). Catalysed by aldehyde dehydrogenase (NAD+): Mpop_1251.
Step 4: 4-Acetamidobutanoate => 4-Aminobutanoate. Reaction R01987. No gene is listed for this step.

[Proline degradation, proline => glutamate (module M00970, complete in this genome)]
Step 1: L-Proline => (S)-1-Pyrroline-5-carboxylate. L-Proline + Quinone <=> (S)-1-Pyrroline-5-carboxylate + Hydroquinone (R01253, EC 1.5.5.2). Catalysed by RHH-type transcriptional regulator, proline utilization regulon repressor / proline dehydrogenase / delta 1-pyrroline-5-carboxylate dehydrogenase: Mpop_0395.
Step 2: (S)-1-Pyrroline-5-carboxylate <=> L-Glutamate 5-semialdehyde. L-Glutamate 5-semialdehyde <=> (S)-1-Pyrroline-5-carboxylate + H2O (R03314). Non-enzymatic.
Step 3: L-Glutamate 5-semialdehyde => L-Glutamate. L-Glutamate 5-semialdehyde + NADP+ + H2O <=> L-Glutamate + NADPH + H+ (R13148, EC 1.2.1.88). Catalysed by RHH-type transcriptional regulator, proline utilization regulon repressor / proline dehydrogenase / delta 1-pyrroline-5-carboxylate dehydrogenase: Mpop_0395.

[Further reactions]
* L-Arginine <=> Guanidinoacetate. L-Arginine + Glycine <=> L-Ornithine + Guanidinoacetate (R00565, EC 2.1.4.1). Catalysed by glycine amidinotransferase: Mpop_3649.
* (S)-1-Pyrroline-5-carboxylate <=> L-Proline. L-Proline + NAD+ <=> (S)-1-Pyrroline-5-carboxylate + NADH + H+ (R01248, EC 1.5.1.2). Catalysed by pyrroline-5-carboxylate reductase: Mpop_4024.
* 4-Guanidinobutanamide => 4-Guanidinobutanoate. 4-Guanidinobutanamide + H2O <=> 4-Guanidinobutanoate + Ammonia (R03180, EC 3.5.1.4). Catalysed by amidase: Mpop_1309, Mpop_3563.
* 4-Aminobutanoate => 4-Guanidinobutanoate. L-Arginine + 4-Aminobutanoate <=> L-Ornithine + 4-Guanidinobutanoate (R01989, EC 2.1.4.1). Catalysed by glycine amidinotransferase: Mpop_3649.
* 4-Aminobutyraldehyde => 4-Aminobutanoate. 4-Aminobutyraldehyde + NADP+ + H2O <=> 4-Aminobutanoate + NADPH + H+ (R01986, EC 1.2.1.3). Catalysed by aldehyde dehydrogenase (NAD+): Mpop_1251.
* 4-Aminobutyraldehyde => 4-Aminobutanoate. 4-Aminobutyraldehyde + NAD+ + H2O <=> 4-Aminobutanoate + NADH + H+ (R02549, EC 1.2.1.3). Catalysed by aldehyde dehydrogenase (NAD+): Mpop_1251.
* Putrescine => N-Acetylputrescine. Acetyl-CoA + Putrescine <=> CoA + N-Acetylputrescine (R01154, EC 2.3.1.57). Catalysed by diamine N-acetyltransferase: Mpop_2827.
* Creatinine <=> Creatine. Creatinine + H2O <=> Creatine (R01884, EC 3.5.2.10). Catalysed by creatinine amidohydrolase: Mpop_1102, Mpop_2093, Mpop_3905.
* Creatinine => N-Methylhydantoin. Creatinine + H2O <=> N-Methylhydantoin + Ammonia (R02922, EC 3.5.4.21). Catalysed by cytosine/creatinine deaminase: Mpop_1091.
* L-Glutamate 5-semialdehyde => L-Glutamate. L-Glutamate 5-semialdehyde + NAD+ + H2O <=> L-Glutamate + NADH + H+ (R00245, EC 1.2.1.88). Catalysed by RHH-type transcriptional regulator, proline utilization regulon repressor / proline dehydrogenase / delta 1-pyrroline-5-carboxylate dehydrogenase: Mpop_0395.
* (S)-1-Pyrroline-5-carboxylate => L-Glutamate. (S)-1-Pyrroline-5-carboxylate + NAD+ + 2 H2O <=> L-Glutamate + NADH + H+ (R00707, EC 1.2.1.88). Catalysed by RHH-type transcriptional regulator, proline utilization regulon repressor / proline dehydrogenase / delta 1-pyrroline-5-carboxylate dehydrogenase: Mpop_0395.
* L-1-Pyrroline-3-hydroxy-5-carboxylate => Hydroxyproline. Hydroxyproline + NAD+ <=> L-1-Pyrroline-3-hydroxy-5-carboxylate + NADH + H+ (R03291, EC 1.5.1.2). Catalysed by pyrroline-5-carboxylate reductase: Mpop_4024.
* L-1-Pyrroline-3-hydroxy-5-carboxylate => Hydroxyproline. Hydroxyproline + NADP+ <=> L-1-Pyrroline-3-hydroxy-5-carboxylate + NADPH + H+ (R03293, EC 1.5.1.2). Catalysed by pyrroline-5-carboxylate reductase: Mpop_4024.
* L-4-Hydroxyglutamate semialdehyde => L-erythro-4-Hydroxyglutamate. L-erythro-4-Hydroxyglutamate + NADH + H+ <=> L-4-Hydroxyglutamate semialdehyde + NAD+ + H2O (R05051, EC 1.2.1.88). Catalysed by RHH-type transcriptional regulator, proline utilization regulon repressor / proline dehydrogenase / delta 1-pyrroline-5-carboxylate dehydrogenase: Mpop_0395.
* L-erythro-4-Hydroxyglutamate => (4R)-4-Hydroxy-2-oxoglutarate. L-erythro-4-Hydroxyglutamate + 2-Oxoglutarate <=> (4R)-4-Hydroxy-2-oxoglutarate + L-Glutamate (R05052, EC 2.6.1.1). Catalysed by aspartate aminotransferase: Mpop_2030.
* L-erythro-4-Hydroxyglutamate => (4R)-4-Hydroxy-2-oxoglutarate. D-Aspartate + (4R)-4-Hydroxy-2-oxoglutarate <=> Oxaloacetate + L-erythro-4-Hydroxyglutamate (R05053, EC 2.6.1.21). Catalysed by D-alanine transaminase: Mpop_0938.
* L-1-Pyrroline-3-hydroxy-5-carboxylate => L-erythro-4-Hydroxyglutamate. L-1-Pyrroline-3-hydroxy-5-carboxylate + NAD+ + 2 H2O <=> L-erythro-4-Hydroxyglutamate + NADH + H+ (R04444, EC 1.2.1.88). Catalysed by RHH-type transcriptional regulator, proline utilization regulon repressor / proline dehydrogenase / delta 1-pyrroline-5-carboxylate dehydrogenase: Mpop_0395.
* L-1-Pyrroline-3-hydroxy-5-carboxylate => L-erythro-4-Hydroxyglutamate. L-1-Pyrroline-3-hydroxy-5-carboxylate + NADP+ + 2 H2O <=> L-erythro-4-Hydroxyglutamate + NADPH + H+ (R04445, EC 1.2.1.88). Catalysed by RHH-type transcriptional regulator, proline utilization regulon repressor / proline dehydrogenase / delta 1-pyrroline-5-carboxylate dehydrogenase: Mpop_0395.
* L-Ornithine <=> L-Proline. L-Ornithine <=> L-Proline + Ammonia (R00671, EC 4.3.1.12). Catalysed by ornithine cyclodeaminase: Mpop_2926.

[Modules complete in this genome]
* Polyamine biosynthesis, arginine => ornithine => putrescine (M00134)
* GABA biosynthesis, eukaryotes, putrescine => GABA (M00135)
* Proline biosynthesis, glutamate => proline (M00015)
* Proline degradation, proline => glutamate (M00970)
